TRNA-queuosine biosynthesis in Tumebacillus flagellatus

Class: tRNA modification. Proteins placed by automatic annotation (unreviewed entries).

Member: preQ1 synthase (EC 1.7.1.13). Genes: queF (EL26_09315, A0A074LT01)
  7-aminomethyl-7-carbaguanine + 2 NADP(+) = 7-cyano-7-carbaguanine + 2 NADPH + 3 H(+) [RHEA:13409]
Member: tRNA-guanosine(34) preQ1 transglycosylase (EC 2.4.2.29). Genes: tgt (EL26_16485, A0A074M8D6)
  7-aminomethyl-7-carbaguanine + guanosine(34) in tRNA = 7-aminomethyl-7-carbaguanosine(34) in tRNA + guanine [RHEA:24104]
Member: S-adenosylmethionine:tRNA ribosyltransferase-isomerase (EC 2.4.99.17). Genes: queA (EL26_16490, A0A074LR03)
  7-aminomethyl-7-carbaguanosine(34) in tRNA + S-adenosyl-L-methionine = epoxyqueuosine(34) in tRNA + adenine + L-methionine + 2 H(+) [RHEA:32155]
